Oocyte meiosis - Oxyura jamaicensis (ruddy duck)
KEGG pathway oja04114
Organism: Oxyura jamaicensis (ruddy duck) (Eukaryotes > Animals > Birds > Anseriformes)
Genes are placed on KEGG's reference pathway by orthology. The organism may not use every step.
Only part of this genome's gene assignments is listed here.
Class: Cellular Processes > Cell growth and death

During meiosis, a single round of DNA replication is followed by two rounds of chromosome segregation, called meiosis I and meiosis II. At meiosis I, homologous chromosomes recombine and then segregate to opposite poles, while the sister chromatids segregate from each other at meoisis II. In vertebrates, immature oocytes are arrested at the PI (prophase of meiosis I). The resumption of meiosis is stimulated by progesterone, which carries the oocyte through two consecutive M-phases (MI and MII) to a second arrest at MII. The key activity driving meiotic progression is the MPF (maturation-promoting factor), a heterodimer of CDC2 (cell division cycle 2 kinase) and cyclin B. In PI-arrested oocytes, MPF is initially inactive and is activated by the dual-specificity CDC25C phosphatase as the result of new synthesis of Mos induced by progesterone. MPF activation mediates the transition from the PI arrest to MI. The subsequent decrease in MPF levels, required to exit from MI into interkinesis, is induced by a negative feedback loop, where CDC2 brings about the activation of the APC (anaphase-promoting complex), which mediates destruction of cyclin B. Re-activation of MPF for MII requires re-accumulation of high levels of cyclin B as well as the inactivation of the APC by newly synthesized Emi2 and other components of the CSF (cytostatic factor), such as cyclin E or high levels of Mos. CSF antagonizes the ubiquitin ligase activity of the APC, preventing cyclin B destruction and meiotic exit until fertilization occurs. Fertilization triggers a transient increase in cytosolic free Ca2+, which leads to CSF inactivation and cyclin B destruction through the APC. Then eggs are released from MII into the first embryonic cell cycle.

Interactions and regulation (reference wiring, genes placed by orthology)
- Key: -> activation, -| inhibition, => induced expression, =| repressed expression, --- binding, -+- dissociation, ..> indirect effect, -/- lost interaction, ... state change.
- INS -> IGF1R
- IGF1 -> IGF1R
- Progesterone is linked to PGR (relation type not given)
- PLK1 -> CPEB2 group (CPEB2, CPEB3, CPEB1, CPEB4) (phosphorylation)
- MOS -> MAP2K1 (phosphorylation)
- MAP2K1 -> MAPK1 (phosphorylation)
- MAPK1 -> RPS6KA3 group (RPS6KA3, RPS6KA2, RPS6KA6, RPS6KA1) (phosphorylation)
- RPS6KA3 group -> BUB1 (phosphorylation)
- BUB1 -> MAD2L1/MAD2L2
- BUB1 ..> SGO1
- MAD2L1/MAD2L2 -| ANAPC1 group (ANAPC1, ANAPC2, CDC27, ANAPC5, CDC16, ANAPC7, CDC23, ANAPC10, ANAPC11, CDC26, ANAPC13, ANAPC15) (phosphorylation)
- SGO1 --- the complex of PPP2R5A group (PPP2R5A, PPP2R5D, PPP2R5C, PPP2R5E) + PPP2CB/PPP2CA
- CALM2 group (CALM2, CALM1, CALML4, 118159632 [CALM]) -> PPP3CA group (PPP3CA, PPP3CB, PPP3CC, PPP3R1); CAMK2D/CAMK2G/CAMK2A
- PPP3CA group -> the complex of ANAPC1 group + CDC20 (dephosphorylation)
- the complex of ANAPC1 group + CDC20 -| PTTG1 (ubiquitination)
- PTTG1 -| ESPL1
- CCNE2/CCNE1 -| ANAPC1 group (phosphorylation)
- the complex of ANAPC1 group + CDC20 -| CCNB2 (ubiquitination)
- the complex of CDK1 + CCNB2 -> SLK; CPEB2 group (phosphorylation)
- SLK -> PLK1 (phosphorylation)
- the complex of ANAPC1 group + CDC20 -| CCNB2; PTTG1 (ubiquitination)

Genes
- CDK1 (118168788): cyclin-dependent kinase 1 [K02087; EC 2.7.11.22, 2.7.11.23]
- BUB1 (118164239): checkpoint serine/threonine-protein kinase [K02178; EC 2.7.11.1]
- 118159632: calmodulin [K02183]
- CALM2 (118163875): calmodulin [K02183]
- CALM1 (118167513): calmodulin [K02183]
- CALML4 (118172034): calmodulin [K02183]
- ESPL1 (118158639): separase [K02365; EC 3.4.22.49]
- MAD2L1 (118166974): mitotic spindle assembly checkpoint protein MAD2 [K02537]
- CPEB2 (118165906): cytoplasmic polyadenylation element-binding protein [K02602]
- CPEB3 (118168855): cytoplasmic polyadenylation element-binding protein [K02602]
- CPEB1 (118172099): cytoplasmic polyadenylation element-binding protein [K02602]
- CPEB4 (118173859): cytoplasmic polyadenylation element-binding protein [K02602]
- SKP1 (118174011): S-phase kinase-associated protein 1 [K03094]
- CUL1 (118161339): cullin 1 [K03347]
- ANAPC1 (118164198): anaphase-promoting complex subunit 1 [K03348]
- ANAPC2 (118175367): anaphase-promoting complex subunit 2 [K03349]
- CDC27 (118178850): anaphase-promoting complex subunit 3 [K03350]
- ANAPC5 (118174861): anaphase-promoting complex subunit 5 [K03352]
- CDC16 (118161737): anaphase-promoting complex subunit 6 [K03353]
- ANAPC7 (118175017): anaphase-promoting complex subunit 7 [K03354]
- CDC23 (118173819): anaphase-promoting complex subunit 8 [K03355]
- ANAPC10 (118166023): anaphase-promoting complex subunit 10 [K03357]
- ANAPC11 (118158059): anaphase-promoting complex subunit 11 [K03358]
- CDC26 (118175386): anaphase-promoting complex subunit 12 [K03359]
- BTRC (118168782): F-box and WD-40 domain protein 1/11 [K03362]
- FBXW11 (118173641): F-box and WD-40 domain protein 1/11 [K03362]
- CDC20 (118170495): cell division cycle 20, cofactor of APC complex [K03363]
- PRKACB (118170694): protein kinase A [K04345; EC 2.7.11.11]
- PPP3CA (118165785): serine/threonine-protein phosphatase 2B catalytic subunit [K04348; EC 3.1.3.16]
- PPP3CB (118169327): serine/threonine-protein phosphatase 2B catalytic subunit [K04348; EC 3.1.3.16]
- PPP3CC (118177423): serine/threonine-protein phosphatase 2B catalytic subunit [K04348; EC 3.1.3.16]
- MOS (118162537): proto-oncogene serine/threonine-protein kinase mos [K04367; EC 2.7.11.1]
- MAP2K1 (118172413): mitogen-activated protein kinase kinase 1 [K04368; EC 2.7.12.2]
- MAPK1 (118174807): mitogen-activated protein kinase 1/3 [K04371; EC 2.7.11.24]
- RPS6KA3 (118163687): ribosomal protein S6 kinase alpha-1/2/3/6 [K04373; EC 2.7.11.1]
- RPS6KA2 (118163855): ribosomal protein S6 kinase alpha-1/2/3/6 [K04373; EC 2.7.11.1]
- RPS6KA6 (118166083): ribosomal protein S6 kinase alpha-1/2/3/6 [K04373; EC 2.7.11.1]
- RPS6KA1 (118177681): ribosomal protein S6 kinase alpha-1/2/3/6 [K04373; EC 2.7.11.1]
- PPP2CB (118166078): serine/threonine-protein phosphatase 2A catalytic subunit [K04382; EC 3.1.3.16]
- PPP2CA (118174010): serine/threonine-protein phosphatase 2A catalytic subunit [K04382; EC 3.1.3.16]
- MAPK11 (118155789): p38 MAP kinase [K04441; EC 2.7.11.24]
- MAPK12 (118155798): p38 MAP kinase [K04441; EC 2.7.11.24]
- MAPK13 (118178644): p38 MAP kinase [K04441; EC 2.7.11.24]
- MAPK14 (118178645): p38 MAP kinase [K04441; EC 2.7.11.24]
- CAMK2D (118166574): calcium/calmodulin-dependent protein kinase (CaM kinase) II [K04515; EC 2.7.11.17]
- CAMK2G (118168936): calcium/calmodulin-dependent protein kinase (CaM kinase) II [K04515; EC 2.7.11.17]
- CAMK2A (118173793): calcium/calmodulin-dependent protein kinase (CaM kinase) II [K04515; EC 2.7.11.17]
- INS (118167491): insulin [K04526]
- ITPR1 (118173073): inositol 1,4,5-triphosphate receptor type 1 [K04958]
- ITPR2 (118163971): inositol 1,4,5-triphosphate receptor type 2 [K04959]
- IGF1R (118172341): insulin-like growth factor 1 receptor [K05087; EC 2.7.10.1]
- IGF1 (118175517): insulin-like growth factor 1 [K05459]
- PLCZ1 (118156244): phosphatidylinositol phospholipase C, zeta [K05861; EC 3.1.4.11]
- PPP3R1 (118163566): serine/threonine-protein phosphatase 2B regulatory subunit [K06268]
- PPP1CA (118157293): serine/threonine-protein phosphatase PP1 catalytic subunit [K06269; EC 3.1.3.16]
- PPP1CB (118163695): serine/threonine-protein phosphatase PP1 catalytic subunit [K06269; EC 3.1.3.16]
- PPP1CC (118174826): serine/threonine-protein phosphatase PP1 catalytic subunit [K06269; EC 3.1.3.16]
- CCNE2 (118162153): G1/S-specific cyclin-E1 [K06626]
- CCNE1 (118172782): G1/S-specific cyclin-E1 [K06626]
- YWHAE (118176145): 14-3-3 protein epsilon [K06630]
- PLK1 (118157930): polo-like kinase 1 [K06631; EC 2.7.11.21]
- PTTG1 (118173987): securin [K06635]
- SMC1B (118155916): structural maintenance of chromosome 1 [K06636]
- SMC3 (118169237): structural maintenance of chromosome 3 (chondroitin sulfate proteoglycan 6) [K06669]
- ADCY1 (118162315): adenylate cyclase 1 [K08041; EC 4.6.1.1]
- ADCY2 (118163157): adenylate cyclase 2 [K08042; EC 4.6.1.1]
- ADCY3 (118164854): adenylate cyclase 3 [K08043; EC 4.6.1.1]
- ADCY5 (118170351): adenylate cyclase 5 [K08045; EC 4.6.1.1]
- ADCY7 (118172481): adenylate cyclase 7 [K08047; EC 4.6.1.1]
- ADCY8 (118161903): adenylate cyclase 8 [K08048; EC 4.6.1.1]
- ADCY9 (118174600): adenylate cyclase 9 [K08049; EC 4.6.1.1]
- PGR (118168086): progesterone receptor [K08556]
- SPDYA (118164036): speedy [K08694]
- SLK (118168815): STE20-like kinase [K08836; EC 2.7.11.1]
- SGO1 (118163075): shugoshin-like 1 [K11580]
- PPP2R5A (118163953): serine/threonine-protein phosphatase 2A regulatory subunit B' [K11584]
- PPP2R5D (118165155): serine/threonine-protein phosphatase 2A regulatory subunit B' [K11584]
- PPP2R5C (118167948): serine/threonine-protein phosphatase 2A regulatory subunit B' [K11584]
- PPP2R5E (118168020): serine/threonine-protein phosphatase 2A regulatory subunit B' [K11584]
- ANAPC13 (118171418): anaphase-promoting complex subunit 13 [K12456]
- MAD2L2 (118177079): mitotic spindle assembly checkpoint protein MAD2B [K13728]
- YWHAZ (118161861): 14-3-3 protein beta/theta/zeta [K16197]
- YWHAQ (118164023): 14-3-3 protein beta/theta/zeta [K16197]
- YWHAB (118176725): 14-3-3 protein beta/theta/zeta [K16197]
- YWHAH (118174717): 14-3-3 protein gamma/eta [K16198]
- YWHAG (118176060): 14-3-3 protein gamma/eta [K16198]
- CCNB2 (118172377): G2/mitotic-specific cyclin-B2 [K21770]
- ANAPC15 (118159271): anaphase-promoting complex subunit 15 [K25228]
